A KEGG organism pathway
Organism: Legionella israelensis (Prokaryotes > Bacteria > other Gammaproteobacteria > Legionella)
Genes are placed on KEGG's reference pathway by orthology. The organism may not use every step.

Reaction sequence 1
1. Phosphoenolpyruvate + D-Erythrose 4-phosphate => 2-Dehydro-3-deoxy-D-arabino-heptonate 7-phosphate. Phosphoenolpyruvate + D-Erythrose 4-phosphate + H2O <=> 2-Dehydro-3-deoxy-D-arabino-heptonate 7-phosphate + Orthophosphate (R01826, EC 2.5.1.54). Catalysed by 3-deoxy-7-phosphoheptulonate synthase: E4T55_03160, E4T55_04610.
2. 2-Dehydro-3-deoxy-D-arabino-heptonate 7-phosphate => 3-Dehydroquinate. 2-Dehydro-3-deoxy-D-arabino-heptonate 7-phosphate <=> 3-Dehydroquinate + Orthophosphate (R03083, EC 4.2.3.4). Catalysed by 3-dehydroquinate synthase: aroB (E4T55_14265).
3. 3-Dehydroquinate <=> 3-Dehydroshikimate. 3-Dehydroquinate <=> 3-Dehydroshikimate + H2O (R03084, EC 4.2.1.10). Catalysed by 3-dehydroquinate dehydratase II: aroQ (E4T55_05545).
4. 3-Dehydroshikimate <=> Shikimate. Shikimate + NADP+ <=> 3-Dehydroshikimate + NADPH + H+ (R02413, EC 1.1.1.25). Catalysed by shikimate dehydrogenase: aroE (E4T55_08860).
5. Shikimate => Shikimate 3-phosphate. ATP + Shikimate <=> ADP + Shikimate 3-phosphate (R02412, EC 2.7.1.71). Catalysed by shikimate kinase: E4T55_10560, aroK (E4T55_14260).
6. Shikimate 3-phosphate <=> 5-O-(1-Carboxyvinyl)-3-phosphoshikimate. Phosphoenolpyruvate + Shikimate 3-phosphate <=> Orthophosphate + 5-O-(1-Carboxyvinyl)-3-phosphoshikimate (R03460, EC 2.5.1.19). Catalysed by 3-phosphoshikimate 1-carboxyvinyltransferase: aroA (E4T55_00695).
7. 5-O-(1-Carboxyvinyl)-3-phosphoshikimate => Chorismate. 5-O-(1-Carboxyvinyl)-3-phosphoshikimate <=> Chorismate + Orthophosphate (R01714, EC 4.2.3.5). Catalysed by chorismate synthase: aroC (E4T55_13400).

Reaction sequence 2
1. Chorismate => Anthranilate. Chorismate + Ammonia <=> Anthranilate + Pyruvate + H2O (R00985, EC 4.1.3.27). Catalysed by anthranilate synthase: E4T55_00990. Alternatively: Chorismate + L-Glutamine <=> Anthranilate + Pyruvate + L-Glutamate (R00986, EC 4.1.3.27). Catalysed by anthranilate synthase: E4T55_00990.
2. Anthranilate <=> N-(5-Phospho-D-ribosyl)anthranilate. N-(5-Phospho-D-ribosyl)anthranilate + Diphosphate <=> Anthranilate + 5-Phospho-alpha-D-ribose 1-diphosphate (R01073, EC 2.4.2.18). Catalysed by anthranilate phosphoribosyltransferase: trpD (E4T55_14210).
3. N-(5-Phospho-D-ribosyl)anthranilate <=> 1-(2-Carboxyphenylamino)-1-deoxy-D-ribulose 5-phosphate (R03509, EC 5.3.1.24). Catalysed by phosphoribosylanthranilate isomerase: E4T55_01275.
4. 1-(2-Carboxyphenylamino)-1-deoxy-D-ribulose 5-phosphate <=> Indoleglycerol phosphate. 1-(2-Carboxyphenylamino)-1-deoxy-D-ribulose 5-phosphate <=> Indoleglycerol phosphate + CO2 + H2O (R03508, EC 4.1.1.48). Catalysed by indole-3-glycerol phosphate synthase: trpC (E4T55_14205).
5. Indoleglycerol phosphate <=> L-Tryptophan. L-Serine + Indoleglycerol phosphate <=> L-Tryptophan + D-Glyceraldehyde 3-phosphate + H2O (R02722, EC 4.2.1.20). Catalysed by tryptophan synthase alpha chain: E4T55_01265; tryptophan synthase beta chain: trpB (E4T55_01270).

Reaction sequence 3
1. Chorismate <=> Prephenate (R01715, EC 5.4.99.5). Catalysed by chorismate mutase: E4T55_04620.
2. Prephenate => Phenylpyruvate. Prephenate <=> Phenylpyruvate + H2O + CO2 (R01373, EC 4.2.1.51). Catalysed by prephenate dehydratase: E4T55_04615.
3. Phenylpyruvate <=> L-Phenylalanine. L-Phenylalanine + 2-Oxoglutarate <=> Phenylpyruvate + L-Glutamate (R00694, EC 2.6.1.1, 2.6.1.9). Catalysed by aspartate aminotransferase: E4T55_07090; histidinol-phosphate aminotransferase: hisC (E4T55_04310), E4T55_12665.

Further reactions
  3-(4-Hydroxyphenyl)pyruvate <=> L-Tyrosine. L-Tyrosine + 2-Oxoglutarate <=> 3-(4-Hydroxyphenyl)pyruvate + L-Glutamate (R00734, EC 2.6.1.1, 2.6.1.9). Catalysed by aspartate aminotransferase: E4T55_07090; histidinol-phosphate aminotransferase: hisC, E4T55_12665.
  L-Arogenate => L-Phenylalanine. L-Arogenate <=> L-Phenylalanine + H2O + CO2 (R00691, EC 4.2.1.51). Catalysed by prephenate dehydratase: E4T55_04615.
  Indoleglycerol phosphate <=> Indole. Indoleglycerol phosphate <=> Indole + D-Glyceraldehyde 3-phosphate (R02340, EC 4.2.1.20). Catalysed by tryptophan synthase alpha chain: E4T55_01265; tryptophan synthase beta chain: trpB.
  Indole => L-Tryptophan. L-Serine + Indole <=> L-Tryptophan + H2O (R00674, EC 4.2.1.20). Catalysed by tryptophan synthase alpha chain: E4T55_01265; tryptophan synthase beta chain: trpB.
  L-Phenylalanine => L-Tyrosine. Tetrahydrobiopterin + L-Phenylalanine + Oxygen <=> Dihydrobiopterin + L-Tyrosine + H2O (R01795, EC 1.14.16.1). Catalysed by phenylalanine-4-hydroxylase: E4T55_05130.

The pathway described above: Phenylalanine, tyrosine and tryptophan biosynthesis - Legionella israelensis
KEGG pathway lib00400
Class: Metabolism > Amino acid metabolism

Modules complete in this genome
  Shikimate pathway, phosphoenolpyruvate + erythrose-4P => chorismate (M00022)
  Tryptophan biosynthesis, chorismate => tryptophan (M00023)
